Organism: Mycobacterium triviale. Proteins placed by automatic annotation (unreviewed entries).

Sub-pathway: (S)-dihydroorotate from bicarbonate
Step 1 of 3: carbamoyl-phosphate synthase (glutamine-hydrolyzing) (EC 6.3.5.5); glutaminase (EC 3.5.1.2). Genes: carA (AWC30_03290, A0A1X2EPG3)
  hydrogencarbonate + L-glutamine + 2 ATP + H2O = carbamoyl phosphate + L-glutamate + 2 ADP + phosphate + 2 H(+) [RHEA:18633]
  L-glutamine + H2O = L-glutamate + NH4(+) [RHEA:15889]
Step 1 of 3: carbamoyl-phosphate synthase (glutamine-hydrolyzing) (EC 6.3.5.5); carbamoyl-phosphate synthase (ammonia) (EC 6.3.4.16). Genes: carB (AWC30_03295, A0A1X2EPE9)
  hydrogencarbonate + L-glutamine + 2 ATP + H2O = carbamoyl phosphate + L-glutamate + 2 ADP + phosphate + 2 H(+) [RHEA:18633]
  hydrogencarbonate + NH4(+) + 2 ATP = carbamoyl phosphate + 2 ADP + phosphate + 2 H(+) [RHEA:18029]
Step 2 of 3: aspartate carbamoyltransferase (EC 2.1.3.2). Genes: pyrB (AWC30_03275, A0A1X2EPB2)
  carbamoyl phosphate + L-aspartate = N-carbamoyl-L-aspartate + phosphate + H(+) [RHEA:20013]
Step 3 of 3: dihydroorotase (EC 3.5.2.3). Genes: pyrC (AWC30_03280, A0A1X2EP99)
  (S)-dihydroorotate + H2O = N-carbamoyl-L-aspartate + H(+) [RHEA:24296]

Sub-pathway: orotate from (S)-dihydroorotate (quinone route)
Step 1 of 1: dihydroorotate dehydrogenase (quinone) (EC 1.3.5.2). Genes: pyrD (AWC30_16155, A0A1X2EG05)
  (S)-dihydroorotate + a quinone = orotate + a quinol [RHEA:30187]

Sub-pathway: UMP from orotate
Step 1 of 2: orotate phosphoribosyltransferase (EC 2.4.2.10). Genes: pyrE (AWC30_04870, A0A1X2EN44)
  orotidine 5'-phosphate + diphosphate = orotate + 5-phospho-alpha-D-ribose 1-diphosphate [RHEA:10380]
Step 2 of 2: orotidine-5'-phosphate decarboxylase (EC 4.1.1.23). Genes: pyrF (AWC30_03300, A0A1X2EPE1)
  orotidine 5'-phosphate + H(+) = UMP + CO2 [RHEA:11596]

Pathway: UMP biosynthesis via de novo pathway (pyrimidine metabolism) in Mycobacterium triviale.
